# Arginine biosynthesis - Spiroplasma syrphidicola
KEGG pathway ssyr00220
Organism: Spiroplasma syrphidicola (Prokaryotes > Bacteria > Mycoplasmatota > Spiroplasma)
The steps and any description are KEGG's general ones. This genome's genes are matched to them by orthology.
Class: Metabolism > Amino acid metabolism

Reactions:
* Carbamoyl phosphate => L-Citrulline. Carbamoyl phosphate + L-Ornithine <=> Orthophosphate + L-Citrulline (R01398, EC 2.1.3.3). Catalysed by ornithine carbamoyltransferase: arcB (SSYRP_v1c01920).
* Ammonia <=> Carbamoyl phosphate. ATP + Ammonia + HCO3- <=> ADP + Carbamoyl phosphate + H2O (R00150, EC 2.7.2.2). Catalysed by carbamate kinase: arcC (SSYRP_v1c01940).
* L-Arginine <=> L-Citrulline. L-Arginine + H2O <=> L-Citrulline + Ammonia (R00552, EC 3.5.3.6). Catalysed by arginine deiminase: arcA (SSYRP_v1c01910).

Compounds on the reference map, across all species:
CO2; Ammonia; L-Glutamate; 2-Oxoglutarate; L-Aspartate; L-Arginine; L-Glutamine; L-Ornithine; Urea; Fumarate; Carbamoyl phosphate; HCO3-; L-Citrulline; N-Acetylornithine; N-Acetyl-L-glutamate; Urea-1-carboxylate; N-Acetyl-L-glutamate 5-semialdehyde; N-(L-Arginino)succinate; N-Acetyl-L-glutamate 5-phosphate; N-Acetyl-L-citrulline; LysW-L-glutamate; LysW-L-glutamyl 5-phosphate; LysW-L-glutamate 5-semialdehyde; LysW-L-ornithine

Related pathways:
* Citrate cycle (TCA cycle); Pyrimidine metabolism; Alanine, aspartate and glutamate metabolism
